Thiamine diphosphate biosynthesis in Solidesulfovibrio aerotolerans

Class: Cofactor biosynthesis. Proteins placed by automatic annotation (unreviewed entries).

Sub-pathway: 4-methyl-5-(2-phosphoethyl)-thiazole from 5-(2-hydroxyethyl)-4-methylthiazole
Step 1 of 1: hydroxyethylthiazole kinase (EC 2.7.1.50). Genes: thiM (GTA51_02025, A0A7C9MTL0)
  5-(2-hydroxyethyl)-4-methylthiazole + ATP = 4-methyl-5-(2-phosphooxyethyl)-thiazole + ADP + H(+) [RHEA:24212]

Sub-pathway: thiamine phosphate from 4-amino-2-methyl-5-diphosphomethylpyrimidine and 4-methyl-5-(2-phosphoethyl)-thiazole
Step 1 of 1: thiamine phosphate synthase (EC 2.5.1.3). Genes: thiE (GTA51_02020, A0A7C9MJ57)
  2-(2-carboxy-4-methylthiazol-5-yl)ethyl phosphate + 4-amino-2-methyl-5-(diphosphooxymethyl)pyrimidine + 2 H(+) = thiamine phosphate + CO2 + diphosphate [RHEA:47848]
  4-methyl-5-(2-phosphooxyethyl)-thiazole + 4-amino-2-methyl-5-(diphosphooxymethyl)pyrimidine + H(+) = thiamine phosphate + diphosphate [RHEA:22328]
  2-[(2R,5Z)-2-carboxy-4-methylthiazol-5(2H)-ylidene]ethyl phosphate + 4-amino-2-methyl-5-(diphosphooxymethyl)pyrimidine + 2 H(+) = thiamine phosphate + CO2 + diphosphate [RHEA:47844]

Sub-pathway: thiamine diphosphate from thiamine phosphate
Step 1 of 1: thiamine-phosphate kinase (EC 2.7.4.16). Genes: thiL (GTA51_15075, A0A7C9INQ9)
  thiamine phosphate + ATP = thiamine diphosphate + ADP [RHEA:15913]

Not placed at a step:
Member: sulfide-dependent adenosine diphosphate thiazole synthase (EC 2.4.2.59). Genes: thi4 (GTA51_14290, A0A7C9N1T1)
  hydrogen sulfide + glycine + NAD(+) = ADP-5-ethyl-4-methylthiazole-2-carboxylate + nicotinamide + 3 H2O + H(+) [RHEA:55704]
Other members. Genes: thiD (GTA51_18410, A0A7C9ITX4)
